Organism: Rhizobium favelukesii. Proteins placed by automatic annotation (unreviewed entries).

Sub-pathway: heme O from protoheme
Step 1 of 1: heme o synthase (EC 2.5.1.141). Genes: ctaB (LPU83_1052, W6RDH0)
  heme b + (2E,6E)-farnesyl diphosphate + H2O = Fe(II)-heme o + diphosphate [RHEA:28070]

Pathway: heme O biosynthesis (porphyrin-containing compound metabolism) in Rhizobium favelukesii.
